Lipid metabolism > phytosterol biosynthesis > plant sterol pathway > obtusifoliol 14-alpha demethylase
Physcomitrium patens, MapMan bin assignment (PLAZA 5.0)

Identifier: 5.5.1.2
Parent bin: Lipid metabolism > phytosterol biosynthesis > plant sterol pathway

Genes assigned to this bin (1):
- LOC112285583 (obtusifoliol 14-alpha demethylase)
